Lysine biosynthesis - Paludibacterium flexuosum
KEGG pathway pflx00300
Organism: Paludibacterium flexuosum (Prokaryotes > Bacteria > Betaproteobacteria > Paludibacterium)
The steps and any description are KEGG's general ones. This genome's genes are matched to them by orthology.
Only part of this genome's gene assignments is listed here.
Class: Metabolism > Amino acid metabolism

Reactions:
(2S,4S)-4-Hydroxy-2,3,4,5-tetrahydrodipicolinate => 2,3,4,5-Tetrahydrodipicolinate. 2,3,4,5-Tetrahydrodipicolinate + NAD+ + H2O <=> (2S,4S)-4-Hydroxy-2,3,4,5-tetrahydrodipicolinate + NADH + H+ (R04198, EC 1.17.1.8). Catalysed by 4-hydroxy-tetrahydrodipicolinate reductase: dapB (THUN1379_01260).
(2S,4S)-4-Hydroxy-2,3,4,5-tetrahydrodipicolinate => 2,3,4,5-Tetrahydrodipicolinate. 2,3,4,5-Tetrahydrodipicolinate + NADP+ + H2O <=> (2S,4S)-4-Hydroxy-2,3,4,5-tetrahydrodipicolinate + NADPH + H+ (R04199, EC 1.17.1.8). Catalysed by 4-hydroxy-tetrahydrodipicolinate reductase: dapB.
2,3,4,5-Tetrahydrodipicolinate => N-Succinyl-2-L-amino-6-oxoheptanedioate. Succinyl-CoA + 2,3,4,5-Tetrahydrodipicolinate + H2O <=> CoA + N-Succinyl-2-L-amino-6-oxoheptanedioate (R04365, EC 2.3.1.117). Catalysed by 2,3,4,5-tetrahydropyridine-2,6-dicarboxylate N-succinyltransferase: dapD (THUN1379_23140).
